Glycolysis / Gluconeogenesis - Desulfurobacterium thermolithotrophum
KEGG pathway dte00010
Organism: Desulfurobacterium thermolithotrophum (Prokaryotes > Bacteria > Aquificota > Desulfurobacterium)
The steps and any description are KEGG's general ones. This genome's genes are matched to them by orthology.
Class: Metabolism > Carbohydrate metabolism

Glycolysis is the process of converting glucose into pyruvate and generating small amounts of ATP (energy) and NADH (reducing power). It is a central pathway that produces important precursor metabolites: six-carbon compounds of glucose-6P and fructose-6P and three-carbon compounds of glycerone-P, glyceraldehyde-3P, glycerate-3P, phosphoenolpyruvate, and pyruvate. Acetyl-CoA, another important precursor metabolite, is produced by oxidative decarboxylation of pyruvate. When the enzyme genes of this pathway are examined in completely sequenced genomes, the reaction steps of three-carbon compounds from glycerone-P to pyruvate form a conserved core module, which is found in almost all organisms and which sometimes contains operon structures in bacterial genomes. Gluconeogenesis is a synthesis pathway of glucose from noncarbohydrate precursors. It is essentially a reversal of glycolysis with minor variations of alternative paths.

## Gluconeogenesis, oxaloacetate => fructose-6P (module M00003, partly present)
1) Oxaloacetate => Phosphoenolpyruvate. Reaction R00431 or R00726 or R00341. No gene is listed for this step.
2) Phosphoenolpyruvate <=> 2-Phospho-D-glycerate. 2-Phospho-D-glycerate <=> Phosphoenolpyruvate + H2O (R00658, EC 4.2.1.11). Catalysed by enolase 1/2/3: Dester_0768.
3) 2-Phospho-D-glycerate <=> 3-Phospho-D-glycerate (R01518, EC 5.4.2.12). Catalysed by 2,3-bisphosphoglycerate-independent phosphoglycerate mutase: Dester_0579.
4) 3-Phospho-D-glycerate <=> 3-Phospho-D-glyceroyl phosphate. ATP + 3-Phospho-D-glycerate <=> ADP + 3-Phospho-D-glyceroyl phosphate (R01512, EC 2.7.2.3). Catalysed by phosphoglycerate kinase: Dester_0123.
5) 3-Phospho-D-glyceroyl phosphate <=> D-Glyceraldehyde 3-phosphate. D-Glyceraldehyde 3-phosphate + Orthophosphate + NAD+ <=> 3-Phospho-D-glyceroyl phosphate + NADH + H+ (R01061, EC 1.2.1.12). Catalysed by glyceraldehyde 3-phosphate dehydrogenase (phosphorylating): Dester_1109.
6) D-Glyceraldehyde 3-phosphate <=> Glycerone phosphate (R01015, EC 5.3.1.1). Catalysed by triosephosphate isomerase (TIM): Dester_0584.
7) Glycerone phosphate + D-Glyceraldehyde 3-phosphate <=> D-Fructose 1,6-bisphosphate. D-Fructose 1,6-bisphosphate <=> Glycerone phosphate + D-Glyceraldehyde 3-phosphate (R01068, EC 4.1.2.13). Catalysed by fructose-bisphosphate aldolase, class II: Dester_0329; fructose-bisphosphate aldolase / 2-amino-3,7-dideoxy-D-threo-hept-6-ulosonate synthase: Dester_0321.
8) D-Fructose 1,6-bisphosphate => D-Fructose 6-phosphate. D-Fructose 1,6-bisphosphate + H2O <=> D-Fructose 6-phosphate + Orthophosphate (R00762, EC 3.1.3.11). Catalysed by fructose-1,6-bisphosphatase I: Dester_1011.

## Further reactions
  alpha-D-Glucose 6-phosphate <=> D-Fructose 6-phosphate (R13199, EC 5.3.1.9). Catalysed by glucose-6-phosphate isomerase: Dester_0262.
  Pyruvate <=> Acetyl-CoA. 2 Reduced ferredoxin + Acetyl-CoA + CO2 + 2 H+ <=> 2 Oxidized ferredoxin + Pyruvate + CoA (R01196, EC 1.2.7.1, 1.2.7.11). Catalysed by pyruvate ferredoxin oxidoreductase alpha subunit: Dester_1071; pyruvate ferredoxin oxidoreductase beta subunit: Dester_1070; pyruvate ferredoxin oxidoreductase delta subunit: Dester_1072; pyruvate ferredoxin oxidoreductase gamma subunit: Dester_1073; 2-oxoglutarate/2-oxoacid ferredoxin oxidoreductase subunit alpha: Dester_0169; 2-oxoglutarate/2-oxoacid ferredoxin oxidoreductase subunit beta: Dester_0168.
  alpha-D-Glucose 6-phosphate <=> beta-D-Glucose 6-phosphate (R02739, EC 5.3.1.9). Catalysed by glucose-6-phosphate isomerase: Dester_0262.
  alpha-D-Glucose 6-phosphate <=> beta-D-Fructose 6-phosphate (R02740, EC 5.3.1.9). Catalysed by glucose-6-phosphate isomerase: Dester_0262.
  Pyruvate <=> Phosphoenolpyruvate. ATP + Pyruvate + Orthophosphate <=> AMP + Phosphoenolpyruvate + Diphosphate (R00206, EC 2.7.9.1). Catalysed by pyruvate, orthophosphate dikinase: Dester_1384.
  Acetate => Acetyl-CoA. ATP + Acetate + CoA <=> AMP + Diphosphate + Acetyl-CoA (R00235, EC 6.2.1.1). Catalysed by acetyl-CoA synthetase: Dester_0275.

## Compounds on the reference map, across all species
Pyruvate; Acetyl-CoA; D-Glucose; Acetate; Oxaloacetate; Thiamin diphosphate; Phosphoenolpyruvate; Acetaldehyde; D-Fructose 6-phosphate; D-Glucose 1-phosphate; Glycerone phosphate; D-Glyceraldehyde 3-phosphate; (S)-Lactate; 3-Phospho-D-glycerate; beta-D-Glucose; 3-Phospho-D-glyceroyl phosphate; alpha-D-Glucose; D-Fructose 1,6-bisphosphate; Ethanol; 2-Phospho-D-glycerate; alpha-D-Glucose 6-phosphate; 2,3-Bisphospho-D-glycerate; beta-D-Glucose 6-phosphate; Salicin; 2-(alpha-Hydroxyethyl)thiamine diphosphate; Arbutin; Arbutin 6-phosphate; Salicin 6-phosphate; Enzyme N6-(lipoyl)lysine; Enzyme N6-(dihydrolipoyl)lysine; [Dihydrolipoyllysine-residue acetyltransferase] S-acetyldihydrolipoyllysine

## Modules complete in this genome
  Pyruvate oxidation, pyruvate => acetyl-CoA (M00307)

## Related pathways
  Citrate cycle (TCA cycle); Pentose phosphate pathway; Starch and sucrose metabolism; Pyruvate metabolism; Propanoate metabolism; Carbon fixation by Calvin cycle
